Transport, extracellular in Lachnospiraceae nov ERR1022478
Subsystem of AGORA2 Lachnospiraceae nov ERR1022478, a genome-scale metabolic model of Lachnospiraceae nov ERR1022478, version 2.01. It holds 107 reactions and 82 genes.
Reactions are grouped by the subsystem they have in other AGORA2 strains.

1. N-Acetyl-D-glucosamine transport via PEP:Pyr PTS (ACGApts), EC 2.7.1.69
   N-acetyl-D-glucosamine [extracellular] + Phosphoenolpyruvate [cytoplasm] → N-acetyl-D-glucosamine 6-phosphate(2-) [cytoplasm] + Pyruvate [cytoplasm]
   Genes: (ERR1022478.contigs.RAST.CDS.1389 or ERR1022478.contigs.RAST.CDS.1857 or ERR1022478.contigs.RAST.CDS.1390) and (ERR1022478.contigs.RAST.CDS.1389 or ERR1022478.contigs.RAST.CDS.1390 or ERR1022478.contigs.RAST.CDS.1857) and ERR1022478.contigs.RAST.CDS.453 and ERR1022478.contigs.RAST.CDS.743

2. acetate transporter (ACtr)
   Acetate [extracellular] ⇌ Acetate [cytoplasm]

3. L-alanyl-L-aspartate transport via ABC system (ALAASPabc)
   L-alanyl-L-aspartate [extracellular] + ATP [cytoplasm] + H2O [cytoplasm] → ADP [cytoplasm] + L-alanyl-L-aspartate [cytoplasm] + H+ [cytoplasm] + phosphate [cytoplasm]
   Genes: ERR1022478.contigs.RAST.CDS.2094 or ERR1022478.contigs.RAST.CDS.2093 or ERR1022478.contigs.RAST.CDS.2092

4. L-alanyl-L-glutamine transport via ABC system (ALAGLNabc)
   L-alanyl-L-glutamine [extracellular] + ATP [cytoplasm] + H2O [cytoplasm] → ADP [cytoplasm] + L-alanyl-L-glutamine [cytoplasm] + H+ [cytoplasm] + phosphate [cytoplasm]
   Genes: ERR1022478.contigs.RAST.CDS.2094 or ERR1022478.contigs.RAST.CDS.2093 or ERR1022478.contigs.RAST.CDS.2092

5. L-alanyl-L-glutamate transport via ABC system (ALAGLUabc)
   L-alanyl-L-glutamate [extracellular] + ATP [cytoplasm] + H2O [cytoplasm] → ADP [cytoplasm] + L-alanyl-L-glutamate [cytoplasm] + H+ [cytoplasm] + phosphate [cytoplasm]
   Genes: ERR1022478.contigs.RAST.CDS.2094 or ERR1022478.contigs.RAST.CDS.2093 or ERR1022478.contigs.RAST.CDS.2092

6. L-alanylglycine transport via ABC system (ALAGLYabc)
   L-alanylglycine [extracellular] + ATP [cytoplasm] + H2O [cytoplasm] → ADP [cytoplasm] + L-alanylglycine [cytoplasm] + H+ [cytoplasm] + phosphate [cytoplasm]
   Genes: ERR1022478.contigs.RAST.CDS.2094 or ERR1022478.contigs.RAST.CDS.2093 or ERR1022478.contigs.RAST.CDS.2092

7. L-alanyl-L-histidine transport via ABC system (ALAHISabc)
   L-alanyl-L-histidine [extracellular] + ATP [cytoplasm] + H2O [cytoplasm] → ADP [cytoplasm] + L-alanyl-L-histidine [cytoplasm] + H+ [cytoplasm] + phosphate [cytoplasm]
   Genes: ERR1022478.contigs.RAST.CDS.2094 or ERR1022478.contigs.RAST.CDS.2093 or ERR1022478.contigs.RAST.CDS.2092

8. L-alanyl-L-leucine transport via ABC system (ALALEUabc)
   L-alanyl-L-leucine [extracellular] + ATP [cytoplasm] + H2O [cytoplasm] → ADP [cytoplasm] + L-alanyl-L-leucine [cytoplasm] + H+ [cytoplasm] + phosphate [cytoplasm]
   Genes: ERR1022478.contigs.RAST.CDS.2094 or ERR1022478.contigs.RAST.CDS.2093 or ERR1022478.contigs.RAST.CDS.2092

9. L-alanyl-L-threonine transport via ABC system (ALATHRabc)
   L-alanyl-L-threonine [extracellular] + ATP [cytoplasm] + H2O [cytoplasm] → ADP [cytoplasm] + L-alanyl-L-threonine [cytoplasm] + H+ [cytoplasm] + phosphate [cytoplasm]
   Genes: ERR1022478.contigs.RAST.CDS.2094 or ERR1022478.contigs.RAST.CDS.2093 or ERR1022478.contigs.RAST.CDS.2092

10. L-Alanine Reversible Transport via Proton Symport (ALAt2r)
   L-alanine [extracellular] + H+ [extracellular] ⇌ L-alanine [cytoplasm] + H+ [cytoplasm]
   Genes: ERR1022478.contigs.RAST.CDS.1367

11. arbutin transport via PEP:Pyr PTS (ARBTpts)
   Arbutin [extracellular] + Phosphoenolpyruvate [cytoplasm] → Arbutin 6-phosphate [cytoplasm] + Pyruvate [cytoplasm]
   Genes: unknown genes and ERR1022478.contigs.RAST.CDS.743 and ERR1022478.contigs.RAST.CDS.453 and unknown gene

12. L-arabinose transport via ABC system (ARBabc), EC 3.6.3.17
   L-arabinose [extracellular] + ATP [cytoplasm] + H2O [cytoplasm] → ADP [cytoplasm] + L-arabinose [cytoplasm] + H+ [cytoplasm] + phosphate [cytoplasm]
   Genes: (unknown gene and ERR1022478.contigs.RAST.CDS.628 and ERR1022478.contigs.RAST.CDS.629) or ERR1022478.contigs.RAST.CDS.627

13. L-asparagine reversible transport via proton symport (ASNt2r)
   L-asparagine [extracellular] + H+ [extracellular] ⇌ L-asparagine [cytoplasm] + H+ [cytoplasm]

14. Biotin transport via ABC system (BTNabc)
   ATP [cytoplasm] + Biotin [extracellular] + H2O [cytoplasm] → ADP [cytoplasm] + Biotin [cytoplasm] + H+ [cytoplasm] + phosphate [cytoplasm]
   Genes: ERR1022478.contigs.RAST.CDS.281

15. Calcium transport via proton antiport, irreversible (CAt4i)
   calcium(2+) [extracellular] + H+ [cytoplasm] → calcium(2+) [cytoplasm] + H+ [extracellular]

16. cadmium transport out via ABC system (CD2abc1), EC 3.6.3.3, 3.6.3.46
   ATP [cytoplasm] + Cadmium [cytoplasm] + H2O [cytoplasm] → ADP [cytoplasm] + Cadmium [extracellular] + H+ [cytoplasm] + phosphate [cytoplasm]
   Genes: ERR1022478.contigs.RAST.CDS.2055 or ERR1022478.contigs.RAST.CDS.1955 or ERR1022478.contigs.RAST.CDS.964

17. cadmium transport out via antiport, reversible (CD2t6r)
   Cadmium [cytoplasm] + H+ [extracellular] + potassium [extracellular] ⇌ Cadmium [extracellular] + H+ [cytoplasm] + potassium [cytoplasm]
   Genes: ERR1022478.contigs.RAST.CDS.2097

18. potassium transport via uniport reversible (facilitated diffusion) (Kt1r)
   potassium [extracellular] ⇌ potassium [cytoplasm]

19. potassium proton antiporter irreversible (Kt3)
   H+ [extracellular] + potassium [cytoplasm] → H+ [cytoplasm] + potassium [extracellular]
   Genes: ERR1022478.contigs.RAST.CDS.1520 or ERR1022478.contigs.RAST.CDS.2860 or ERR1022478.contigs.RAST.CDS.655 or ERR1022478.contigs.RAST.CDS.2861 or ERR1022478.contigs.RAST.CDS.656 or ERR1022478.contigs.RAST.CDS.1519

20. Zinc transport out via antiport (ZN2t4)
   H+ [extracellular] + potassium [extracellular] + Zinc [cytoplasm] ⇌ H+ [cytoplasm] + potassium [cytoplasm] + Zinc [extracellular]
   Genes: ERR1022478.contigs.RAST.CDS.2097

21. zinc transport via ABC system (ZNabc), EC 3.6.3.5
   ATP [cytoplasm] + H2O [cytoplasm] + Zinc [extracellular] → ADP [cytoplasm] + H+ [cytoplasm] + phosphate [cytoplasm] + Zinc [cytoplasm]
   Genes: ERR1022478.contigs.RAST.CDS.1940 and ERR1022478.contigs.RAST.CDS.1939 and ERR1022478.contigs.RAST.CDS.1938

22. L-cysteinylglycine transport via ABC system (CGLYabc)
   ATP [cytoplasm] + L-cysteinylglycine [extracellular] + H2O [cytoplasm] → ADP [cytoplasm] + L-cysteinylglycine [cytoplasm] + H+ [cytoplasm] + phosphate [cytoplasm]
   Genes: ERR1022478.contigs.RAST.CDS.2094 or ERR1022478.contigs.RAST.CDS.2093 or ERR1022478.contigs.RAST.CDS.2092

23. CO2 Transporter via Diffusion (CO2t)
   CO2 [extracellular] ⇌ CO2 [cytoplasm]

24. cobalt transport in/out via permease (no H+) (COBALTt5)
   Co2+ [cytoplasm] ⇌ Co2+ [extracellular]
   Genes: ERR1022478.contigs.RAST.CDS.2320

25. chromate transport out via proton antiport (CRO4t3)
   chromate [cytoplasm] + H+ [extracellular] ⇌ chromate [extracellular] + H+ [cytoplasm]
   Genes: ERR1022478.contigs.RAST.CDS.458

26. D-Alanine Transport via Proton Symport (DALAt2r)
   D-alanine [extracellular] + H+ [extracellular] ⇌ D-alanine [cytoplasm] + H+ [cytoplasm]
   Genes: ERR1022478.contigs.RAST.CDS.1367

27. M-diaminopimelic acid ABC transport (DAPabc)
   meso-2,6-Diaminoheptanedioate [extracellular] + ATP [cytoplasm] + H2O [cytoplasm] → meso-2,6-Diaminoheptanedioate [cytoplasm] + ADP [cytoplasm] + H+ [cytoplasm] + phosphate [cytoplasm]

28. ethanol reversible transport via proton symport (ETOHt2r)
   Ethanol [extracellular] + H+ [extracellular] ⇌ Ethanol [cytoplasm] + H+ [cytoplasm]

29. iron (II) transport via ABC system (FE2abc)
   ATP [cytoplasm] + Fe2+ [extracellular] + H2O [cytoplasm] → ADP [cytoplasm] + Fe2+ [cytoplasm] + H+ [cytoplasm] + phosphate [cytoplasm]
   Genes: ERR1022478.contigs.RAST.CDS.1266 or ERR1022478.contigs.RAST.CDS.651

30. iron (III) transport via ABC system (FE3abc), EC 3.6.3.30
   ATP [cytoplasm] + Fe3+ [extracellular] + H2O [cytoplasm] → ADP [cytoplasm] + Fe3+ [cytoplasm] + H+ [cytoplasm] + phosphate [cytoplasm]

31. Folate Transport via Proton Symport (FOLt)
   Folate [extracellular] + H+ [extracellular] ⇌ Folate [cytoplasm] + H+ [cytoplasm]

32. formate transport via diffusion (FORt)
   Formate [extracellular] ⇌ Formate [cytoplasm]

33. D-fructose transport via PEP:Pyr PTS (FRUpts)
   D-Fructose [extracellular] + Phosphoenolpyruvate [cytoplasm] → D-Fructose 1-phosphate [cytoplasm] + Pyruvate [cytoplasm]
   Genes: ERR1022478.contigs.RAST.CDS.453 and (ERR1022478.contigs.RAST.CDS.2946 or ERR1022478.contigs.RAST.CDS.2351) and (ERR1022478.contigs.RAST.CDS.2946 or ERR1022478.contigs.RAST.CDS.2351) and ERR1022478.contigs.RAST.CDS.743 and (ERR1022478.contigs.RAST.CDS.2946 or ERR1022478.contigs.RAST.CDS.2351)

34. Galactitol transport via PEP:Pyr PTS (GALTpts)
   galactitol [extracellular] + Phosphoenolpyruvate [cytoplasm] → Galactitol 1-phosphate [cytoplasm] + Pyruvate [cytoplasm]
   Genes: unknown gene and ERR1022478.contigs.RAST.CDS.743 and unknown genes and ERR1022478.contigs.RAST.CDS.453

35. D-galactose transport via ABC system (GALabc), EC 3.6.3.17
   ATP [cytoplasm] + D-Galactose [extracellular] + H2O [cytoplasm] → ADP [cytoplasm] + D-Galactose [cytoplasm] + H+ [cytoplasm] + phosphate [cytoplasm]
   Genes: ERR1022478.contigs.RAST.CDS.2411 and ERR1022478.contigs.RAST.CDS.2412 and (ERR1022478.contigs.RAST.CDS.2416 or ERR1022478.contigs.RAST.CDS.2573)

36. D-glucosamine transport via PEP:Pyr PTS (GAMpts)
   D-Glucosamine [extracellular] + Phosphoenolpyruvate [cytoplasm] → D-Glucosamine 6-phosphate [cytoplasm] + Pyruvate [cytoplasm]
   Genes: ERR1022478.contigs.RAST.CDS.743 and ERR1022478.contigs.RAST.CDS.453

37. D-glucose transport via ABC system (GLCabc), EC 3.6.3.17
   ATP [cytoplasm] + D-glucose [extracellular] + H2O [cytoplasm] → ADP [cytoplasm] + D-glucose [cytoplasm] + H+ [cytoplasm] + phosphate [cytoplasm]
   Genes: (unknown gene and ERR1022478.contigs.RAST.CDS.628 and ERR1022478.contigs.RAST.CDS.629) or ERR1022478.contigs.RAST.CDS.627

38. D-glucose transport via PEP:Pyr PTS (GLCpts)
   D-glucose [extracellular] + Phosphoenolpyruvate [cytoplasm] → D-Glucose 6-phosphate [cytoplasm] + Pyruvate [cytoplasm]
   Genes: ERR1022478.contigs.RAST.CDS.743 and unknown genes and ERR1022478.contigs.RAST.CDS.453 and unknown gene

39. L-glutamine transport via ABC system (GLNabc), EC 3.6.3.21
   ATP [cytoplasm] + L-glutamine [extracellular] + H2O [cytoplasm] → ADP [cytoplasm] + L-glutamine [cytoplasm] + H+ [cytoplasm] + phosphate [cytoplasm]
   Genes: ERR1022478.contigs.RAST.CDS.2287 and unknown genes

40. L-glutamate transport via proton symport, reversible (GLUt2r)
   L-glutamate [extracellular] + H+ [extracellular] ⇌ L-glutamate [cytoplasm] + H+ [cytoplasm]
   Genes: ERR1022478.contigs.RAST.CDS.1062 or ERR1022478.contigs.RAST.CDS.1961

41. Glycyl-L-asparagine transport via ABC system (GLYASNabc)
   ATP [cytoplasm] + Glycyl-L-asparagine [extracellular] + H2O [cytoplasm] → ADP [cytoplasm] + Glycyl-L-asparagine [cytoplasm] + H+ [cytoplasm] + phosphate [cytoplasm]
   Genes: ERR1022478.contigs.RAST.CDS.2094 or ERR1022478.contigs.RAST.CDS.2093 or ERR1022478.contigs.RAST.CDS.2092

42. Glycyl-L-aspartate transport via ABC system (GLYASPabc)
   ATP [cytoplasm] + Glycyl-L-aspartate [extracellular] + H2O [cytoplasm] → ADP [cytoplasm] + Glycyl-L-aspartate [cytoplasm] + H+ [cytoplasm] + phosphate [cytoplasm]
   Genes: ERR1022478.contigs.RAST.CDS.2094 or ERR1022478.contigs.RAST.CDS.2093 or ERR1022478.contigs.RAST.CDS.2092

43. Glycine betaine transport via ABC system (GLYBabc)
   ATP [cytoplasm] + glycine betaine [extracellular] + H2O [cytoplasm] → ADP [cytoplasm] + glycine betaine [cytoplasm] + H+ [cytoplasm] + phosphate [cytoplasm]
   Genes: ERR1022478.contigs.RAST.CDS.2786

44. sn-Glycerol 3-phosphate transport via ABC system (GLYC3Pabc), EC 3.6.3.20
   ATP [cytoplasm] + Glycerol 3-phosphate [extracellular] + H2O [cytoplasm] → ADP [cytoplasm] + Glycerol 3-phosphate [cytoplasm] + H+ [cytoplasm] + phosphate [cytoplasm]
   Genes: ERR1022478.contigs.RAST.CDS.310

45. Gly-Cys ABC transporter (GLYCYSabc)
   ATP [cytoplasm] + Gly-Cys [extracellular] + H2O [cytoplasm] → ADP [cytoplasm] + Gly-Cys [cytoplasm] + H+ [cytoplasm] + phosphate [cytoplasm]
   Genes: ERR1022478.contigs.RAST.CDS.2094 or ERR1022478.contigs.RAST.CDS.2093 or ERR1022478.contigs.RAST.CDS.2092

46. Glycerol Transport via Channel (GLYCt)
   Glycerol [cytoplasm] ⇌ Glycerol [extracellular]
   Genes: ERR1022478.contigs.RAST.CDS.1116 or ERR1022478.contigs.RAST.CDS.992

47. Glycyl-L-glutamine transport via ABC system (GLYGLNabc)
   ATP [cytoplasm] + Glycyl-L-glutamine [extracellular] + H2O [cytoplasm] → ADP [cytoplasm] + Glycyl-L-glutamine [cytoplasm] + H+ [cytoplasm] + phosphate [cytoplasm]
   Genes: ERR1022478.contigs.RAST.CDS.2094 or ERR1022478.contigs.RAST.CDS.2093 or ERR1022478.contigs.RAST.CDS.2092

48. Glycyl-L-glutamate transport via ABC system (GLYGLUabc)
   ATP [cytoplasm] + Glycyl-L-glutamate [extracellular] + H2O [cytoplasm] → ADP [cytoplasm] + Glycyl-L-glutamate [cytoplasm] + H+ [cytoplasm] + phosphate [cytoplasm]
   Genes: ERR1022478.contigs.RAST.CDS.2094 or ERR1022478.contigs.RAST.CDS.2093 or ERR1022478.contigs.RAST.CDS.2092

49. Transport of Glycylleucine by the Apical Pept1 Amino Acid Transporters (GLYLEUPEPT1tc)
   Glycylleucine [extracellular] + H+ [extracellular] → Glycylleucine [cytoplasm] + H+ [cytoplasm]
   Genes: ERR1022478.contigs.RAST.CDS.2094 or ERR1022478.contigs.RAST.CDS.2093 or ERR1022478.contigs.RAST.CDS.2092

50. Glycyl-L-methionine transport via ABC system (GLYMETabc)
   ATP [cytoplasm] + Glycyl-L-methionine [extracellular] + H2O [cytoplasm] → ADP [cytoplasm] + Glycyl-L-methionine [cytoplasm] + H+ [cytoplasm] + phosphate [cytoplasm]
   Genes: ERR1022478.contigs.RAST.CDS.2094 or ERR1022478.contigs.RAST.CDS.2093 or ERR1022478.contigs.RAST.CDS.2092

51. Glycyl-L-phenylalanine transport via ABC system (GLYPHEabc)
   ATP [cytoplasm] + Glycylphenylalanine [extracellular] + H2O [cytoplasm] → ADP [cytoplasm] + Glycylphenylalanine [cytoplasm] + H+ [cytoplasm] + phosphate [cytoplasm]
   Genes: ERR1022478.contigs.RAST.CDS.2094 or ERR1022478.contigs.RAST.CDS.2093 or ERR1022478.contigs.RAST.CDS.2092

52. Glycyl-L-proline transport via ABC system (GLYPROabc)
   ATP [cytoplasm] + Glycylproline [extracellular] + H2O [cytoplasm] → ADP [cytoplasm] + Glycylproline [cytoplasm] + H+ [cytoplasm] + phosphate [cytoplasm]
   Genes: ERR1022478.contigs.RAST.CDS.2094 or ERR1022478.contigs.RAST.CDS.2093 or ERR1022478.contigs.RAST.CDS.2092

53. Glycyl-L-tyrosine transport via ABC system (GLYTYRabc)
   ATP [cytoplasm] + Glycyl-L-tyrosine [extracellular] + H2O [cytoplasm] → ADP [cytoplasm] + Glycyl-L-tyrosine [cytoplasm] + H+ [cytoplasm] + phosphate [cytoplasm]
   Genes: ERR1022478.contigs.RAST.CDS.2094 or ERR1022478.contigs.RAST.CDS.2093 or ERR1022478.contigs.RAST.CDS.2092

54. H2O Transport via Diffusion (H2Ot)
   H2O [extracellular] ⇌ H2O [cytoplasm]

55. Heme transport via ABC system (HEMEti), EC 3.6.3.41
   ATP [cytoplasm] + H2O [cytoplasm] + Protoheme [extracellular] → ADP [cytoplasm] + H+ [cytoplasm] + Protoheme [cytoplasm] + phosphate [cytoplasm]

56. Mercury (Hg+2) ABC transporter (HG2abc)
   ATP [cytoplasm] + H2O [cytoplasm] + Hg2+ [cytoplasm] → ADP [cytoplasm] + H+ [cytoplasm] + Hg2+ [extracellular] + phosphate [cytoplasm]
   Genes: ERR1022478.contigs.RAST.CDS.2055 or ERR1022478.contigs.RAST.CDS.1955 or ERR1022478.contigs.RAST.CDS.964

57. Hypoxanthine Transport (HYXNt)
   Hypoxanthine [extracellular] ⇌ Hypoxanthine [cytoplasm]
   Genes: ERR1022478.contigs.RAST.CDS.2428

58. L-isoleucine transport via ABC system (ILEabc)
   ATP [cytoplasm] + H2O [cytoplasm] + L-isoleucine [extracellular] → ADP [cytoplasm] + H+ [cytoplasm] + L-isoleucine [cytoplasm] + phosphate [cytoplasm]
   Genes: ERR1022478.contigs.RAST.CDS.2877 or ERR1022478.contigs.RAST.CDS.2873 or ERR1022478.contigs.RAST.CDS.2875 or ERR1022478.contigs.RAST.CDS.2876 or ERR1022478.contigs.RAST.CDS.2874

59. L-leucine transport via ABC system (LEUabc)
   ATP [cytoplasm] + H2O [cytoplasm] + L-leucine [extracellular] → ADP [cytoplasm] + H+ [cytoplasm] + L-leucine [cytoplasm] + phosphate [cytoplasm]
   Genes: ERR1022478.contigs.RAST.CDS.2877 or ERR1022478.contigs.RAST.CDS.2873 or ERR1022478.contigs.RAST.CDS.2875 or ERR1022478.contigs.RAST.CDS.2876 or ERR1022478.contigs.RAST.CDS.2874

60. L-Lactate Reversible Transport via Proton Symport (L_LACt2r)
   H+ [extracellular] + L-lactate [extracellular] ⇌ H+ [cytoplasm] + L-lactate [cytoplasm]
   Genes: ERR1022478.contigs.RAST.CDS.2936

61. maltose transport via ABC system (MALTabc), EC 3.6.3.19
   ATP [cytoplasm] + H2O [cytoplasm] + Maltose [extracellular] → ADP [cytoplasm] + H+ [cytoplasm] + Maltose [cytoplasm] + phosphate [cytoplasm]
   Genes: (unknown gene and ERR1022478.contigs.RAST.CDS.629 and ERR1022478.contigs.RAST.CDS.628) or ERR1022478.contigs.RAST.CDS.627

62. maltose transport via PEP:Pyr PTS (MALTpts)
   Maltose [extracellular] + Phosphoenolpyruvate [cytoplasm] → Maltose 6-phosphate [cytoplasm] + Pyruvate [cytoplasm]
   Genes: unknown genes and ERR1022478.contigs.RAST.CDS.453 and ERR1022478.contigs.RAST.CDS.743

63. D-mannose transport via PEP:Pyr PTS (MANpts)
   D-Mannose [extracellular] + Phosphoenolpyruvate [cytoplasm] → D-Mannose 6-phosphate [cytoplasm] + Pyruvate [cytoplasm]
   Genes: ERR1022478.contigs.RAST.CDS.2950 or (ERR1022478.contigs.RAST.CDS.453 and ERR1022478.contigs.RAST.CDS.2948 and ERR1022478.contigs.RAST.CDS.2948 and ERR1022478.contigs.RAST.CDS.743 and ERR1022478.contigs.RAST.CDS.2949)

64. Melibiose transport in via symport, reversible (MELIBt2r)
   H+ [extracellular] + Melibiose [extracellular] ⇌ H+ [cytoplasm] + Melibiose [cytoplasm]
   Genes: ERR1022478.contigs.RAST.CDS.2574

65. L-methionyl-L-alanine transport via ABC system (METALAabc)
   ATP [cytoplasm] + H2O [cytoplasm] + L-methionyl-L-alanine [extracellular] → ADP [cytoplasm] + H+ [cytoplasm] + L-methionyl-L-alanine [cytoplasm] + phosphate [cytoplasm]
   Genes: ERR1022478.contigs.RAST.CDS.2094 or ERR1022478.contigs.RAST.CDS.2093 or ERR1022478.contigs.RAST.CDS.2092

66. D-methionine transport via ABC system (METDabc)
   ATP [cytoplasm] + H2O [cytoplasm] + D-Methionine [extracellular] → ADP [cytoplasm] + H+ [cytoplasm] + D-Methionine [cytoplasm] + phosphate [cytoplasm]
   Genes: unknown gene and ERR1022478.contigs.RAST.CDS.1412 and ERR1022478.contigs.RAST.CDS.1413

67. L-methionine S-oxide transport via ABC system (METSOX1abc)
   ATP [cytoplasm] + H2O [cytoplasm] + L-Methionine Sulfoxide [extracellular] → ADP [cytoplasm] + H+ [cytoplasm] + L-Methionine Sulfoxide [cytoplasm] + phosphate [cytoplasm]
   Genes: ERR1022478.contigs.RAST.CDS.1412 and unknown gene and ERR1022478.contigs.RAST.CDS.1413

68. L-methionine R-oxide transport via ABC system (METSOX2abc)
   ATP [cytoplasm] + H2O [cytoplasm] + L-methionine-R-sulfoxide [extracellular] → ADP [cytoplasm] + H+ [cytoplasm] + L-methionine-R-sulfoxide [cytoplasm] + phosphate [cytoplasm]
   Genes: unknown gene and ERR1022478.contigs.RAST.CDS.1412 and ERR1022478.contigs.RAST.CDS.1413

69. L-methionine transport via ABC system (METabc)
   ATP [cytoplasm] + H2O [cytoplasm] + L-methionine [extracellular] → ADP [cytoplasm] + H+ [cytoplasm] + L-methionine [cytoplasm] + phosphate [cytoplasm]
   Genes: ERR1022478.contigs.RAST.CDS.1413 and unknown gene and ERR1022478.contigs.RAST.CDS.1412

70. Menaquinone secretion (menaquinone 7) (MK7te)
   Menaquinone 7 [extracellular] → Menaquinone 7 [cytoplasm]

71. mannitol transport via PEP:Pyr PTS (MNLpts)
   D-Mannitol [extracellular] + Phosphoenolpyruvate [cytoplasm] → D-Mannitol 1-phosphate [cytoplasm] + Pyruvate [cytoplasm]
   Genes: unknown gene and ERR1022478.contigs.RAST.CDS.922 and ERR1022478.contigs.RAST.CDS.743 and ERR1022478.contigs.RAST.CDS.453 and ERR1022478.contigs.RAST.CDS.922

72. manganese transport in via proton symport (MNt2)
   H+ [extracellular] + Mn2+ [extracellular] → H+ [cytoplasm] + Mn2+ [cytoplasm]

73. molybdate transport via ABC system (MOBDabc), EC 3.6.3.29
   ATP [cytoplasm] + H2O [cytoplasm] + Molybdate [extracellular] → ADP [cytoplasm] + H+ [cytoplasm] + Molybdate [cytoplasm] + phosphate [cytoplasm]
   Genes: ERR1022478.contigs.RAST.CDS.2376

74. Sodium Proton Antiporter (H:Na Is 1:1) (NAt3_1)
   H+ [extracellular] + Sodium [cytoplasm] ⇌ H+ [cytoplasm] + Sodium [extracellular]
   Genes: ERR1022478.contigs.RAST.CDS.2406 or (ERR1022478.contigs.RAST.CDS.2406 and unknown gene)

75. Transport of Ammonium ion (NH4tb), EC 3.2.1.18
   Ammonium [extracellular] ⇌ Ammonium [cytoplasm]

76. NMN permease (NMNP)
   NMN [extracellular] → NMN [cytoplasm]
   Genes: ERR1022478.contigs.RAST.CDS.1238

77. O2 transport in via diffusion (O2t5i)
   O2 [extracellular] → O2 [cytoplasm]

78. Octadecanoate transport via proton symport (OCDCAt2)
   H+ [extracellular] + octadecanoate (n-C18:0) [extracellular] → H+ [cytoplasm] + octadecanoate (n-C18:0) [cytoplasm]

79. Lead (Pb+2) ABC transporter (PBt)
   ATP [cytoplasm] + H2O [cytoplasm] + Lead [cytoplasm] → ADP [cytoplasm] + H+ [cytoplasm] + Lead [extracellular] + phosphate [cytoplasm]
   Genes: ERR1022478.contigs.RAST.CDS.964 or ERR1022478.contigs.RAST.CDS.2055 or ERR1022478.contigs.RAST.CDS.1955

80. L-phenylalanine reversible transport via proton symport (PHEt2r)
   H+ [extracellular] + L-phenylalanine [extracellular] ⇌ H+ [cytoplasm] + L-phenylalanine [cytoplasm]

81. phosphate transport via ABC system (PIabc), EC 3.6.3.27
   ATP [cytoplasm] + H2O [cytoplasm] + phosphate [extracellular] → ADP [cytoplasm] + H+ [cytoplasm] + 2 phosphate [cytoplasm]
   Genes: ERR1022478.contigs.RAST.CDS.1086 and ERR1022478.contigs.RAST.CDS.1084 and ERR1022478.contigs.RAST.CDS.1085 and ERR1022478.contigs.RAST.CDS.1083

82. PIt7ir
   3 Sodium [extracellular] + phosphate [extracellular] → 3 Sodium [cytoplasm] + phosphate [cytoplasm]
   Genes: ERR1022478.contigs.RAST.CDS.1081 or ERR1022478.contigs.RAST.CDS.380

83. Pantothenate sodium symporter (PNTOt4)
   Sodium [extracellular] + (R)-Pantothenate [extracellular] → Sodium [cytoplasm] + (R)-Pantothenate [cytoplasm]
   Genes: ERR1022478.contigs.RAST.CDS.2960

84. L-proline transport via ABC system (PROabc)
   ATP [cytoplasm] + H2O [cytoplasm] + L-proline [extracellular] → ADP [cytoplasm] + H+ [cytoplasm] + phosphate [cytoplasm] + L-proline [cytoplasm]
   Genes: ERR1022478.contigs.RAST.CDS.2786

85. proline transporter (PROt4r)
   Sodium [extracellular] + L-proline [extracellular] ⇌ Sodium [cytoplasm] + L-proline [cytoplasm]
   Genes: ERR1022478.contigs.RAST.CDS.2149 or ERR1022478.contigs.RAST.CDS.2989

86. Putrescine-ABC transport (PTRCabc), EC 3.6.3.31
   ATP [cytoplasm] + H2O [cytoplasm] + Putrescine [extracellular] → ADP [cytoplasm] + H+ [cytoplasm] + phosphate [cytoplasm] + Putrescine [cytoplasm]
   Genes: unknown gene and ERR1022478.contigs.RAST.CDS.2546 and unknown genes and ERR1022478.contigs.RAST.CDS.2543 and ERR1022478.contigs.RAST.CDS.2545 and ERR1022478.contigs.RAST.CDS.2544

87. Ubiquinone-8 uptake via ABC transporter (Q8abc)
   ATP [cytoplasm] + H2O [cytoplasm] + Ubiquinone-8 [extracellular] → ADP [cytoplasm] + H+ [cytoplasm] + phosphate [cytoplasm] + Ubiquinone-8 [cytoplasm]

88. salicin transport via PEP:Pyr PTS (SALCpts)
   Phosphoenolpyruvate [cytoplasm] + Salicin [extracellular] → Pyruvate [cytoplasm] + Salicin 6-phosphate [cytoplasm]
   Genes: unknown gene and ERR1022478.contigs.RAST.CDS.743 and unknown genes and ERR1022478.contigs.RAST.CDS.453

89. D sorbitol transport via PEPPyr PTS (SBTpts)
   Phosphoenolpyruvate [cytoplasm] + D-glucitol [extracellular] → Pyruvate [cytoplasm] + D-Sorbitol 6-phosphate [cytoplasm]
   Genes: ERR1022478.contigs.RAST.CDS.1495 and ERR1022478.contigs.RAST.CDS.453 and ERR1022478.contigs.RAST.CDS.1496 and ERR1022478.contigs.RAST.CDS.743 and ERR1022478.contigs.RAST.CDS.1497

90. Siroheme transport via ABC system (SHEMEabc)
   ATP [cytoplasm] + H2O [cytoplasm] + Siroheme [extracellular] → ADP [cytoplasm] + H+ [cytoplasm] + phosphate [cytoplasm] + Siroheme [cytoplasm]

91. sulfate transport in via proton symport (SO4t2)
   H+ [extracellular] + sulfate [extracellular] ⇌ H+ [cytoplasm] + sulfate [cytoplasm]
   Genes: ERR1022478.contigs.RAST.CDS.2401

92. spermidine transport via ABC system (SPMDabc), EC 3.6.3.31
   ATP [cytoplasm] + H2O [cytoplasm] + Spermidine [extracellular] → ADP [cytoplasm] + H+ [cytoplasm] + phosphate [cytoplasm] + Spermidine [cytoplasm]
   Genes: ERR1022478.contigs.RAST.CDS.2546 and unknown genes and ERR1022478.contigs.RAST.CDS.2543 and ERR1022478.contigs.RAST.CDS.2545 and unknown gene and ERR1022478.contigs.RAST.CDS.2544

93. succinate transport via proton symport (SUCCt2r)
   H+ [extracellular] + Succinate [extracellular] ⇌ H+ [cytoplasm] + Succinate [cytoplasm]

94. sucrose transport via PEP:Pyr PTS (SUCpts), EC 2.7.1.69
   Phosphoenolpyruvate [cytoplasm] + Sucrose [extracellular] → Pyruvate [cytoplasm] + Sucrose 6-phosphate [cytoplasm]
   Genes: ERR1022478.contigs.RAST.CDS.453 and unknown gene and ERR1022478.contigs.RAST.CDS.743 and unknown gene

95. thiamine transport via ABC system (THMabc)
   ATP [cytoplasm] + H2O [cytoplasm] + Thiamin [extracellular] → ADP [cytoplasm] + H+ [cytoplasm] + phosphate [cytoplasm] + Thiamin [cytoplasm]

96. trehalose transport via PEP:Pyr PTS (TREpts), EC 2.7.1.69
   Phosphoenolpyruvate [cytoplasm] + Trehalose [extracellular] → Pyruvate [cytoplasm] + alpha,alpha-Trehalose 6-phosphate [cytoplasm]
   Genes: unknown genes and ERR1022478.contigs.RAST.CDS.453 and ERR1022478.contigs.RAST.CDS.743

97. L-tyrosine reversible transport via proton symport (TYRt2r)
   H+ [extracellular] + L-tyrosine [extracellular] ⇌ H+ [cytoplasm] + L-tyrosine [cytoplasm]

98. L-valine transport via ABC system (VALabc)
   ATP [cytoplasm] + H2O [cytoplasm] + L-valine [extracellular] → ADP [cytoplasm] + H+ [cytoplasm] + phosphate [cytoplasm] + L-valine [cytoplasm]
   Genes: ERR1022478.contigs.RAST.CDS.2877 or ERR1022478.contigs.RAST.CDS.2873 or ERR1022478.contigs.RAST.CDS.2875 or ERR1022478.contigs.RAST.CDS.2876 or ERR1022478.contigs.RAST.CDS.2874

99. xanthine transport in via proton symport (XANt2r)
   H+ [extracellular] + Xanthine [extracellular] ⇌ H+ [cytoplasm] + Xanthine [cytoplasm]
   Genes: ERR1022478.contigs.RAST.CDS.2794

100. D-Xylose Reversible Transport (XYLt)
   aldehydo-D-xylose [extracellular] ⇌ aldehydo-D-xylose [cytoplasm]
   Genes: ERR1022478.contigs.RAST.CDS.136

101. Major Facilitator (Mfs) Tcdb:2.A.18.6.3 (r1144)
   L-glutamate [extracellular] + Sodium [extracellular] → L-glutamate [cytoplasm] + Sodium [cytoplasm]
   Genes: ERR1022478.contigs.RAST.CDS.1096 or ERR1022478.contigs.RAST.CDS.1062 or ERR1022478.contigs.RAST.CDS.1961

102. Y+Lat2 Utilized Transport (r1667)
   L-arginine [extracellular] + Ornithine [cytoplasm] ⇌ L-arginine [cytoplasm] + Ornithine [extracellular]
   Genes: ERR1022478.contigs.RAST.CDS.1122

103. Major Facilitator(MFS) TCDB:2.A.1.14.6 (r2137)
   Chloride [extracellular] ⇌ Chloride [cytoplasm]
   Genes: ERR1022478.contigs.RAST.CDS.1298

104. Copper transport via ABC system (Cuabc), EC 3.6.3.4
   ATP [cytoplasm] + Cu2+ [extracellular] + H2O [cytoplasm] → ADP [cytoplasm] + Cu2+ [cytoplasm] + H+ [cytoplasm] + phosphate [cytoplasm]
   Genes: ERR1022478.contigs.RAST.CDS.964 or ERR1022478.contigs.RAST.CDS.2055 or ERR1022478.contigs.RAST.CDS.1955

105. Copper export via ATPase (Cut1), EC 3.6.3, 3.6.3.4
   ATP [cytoplasm] + Cu2+ [cytoplasm] + H2O [cytoplasm] → ADP [cytoplasm] + Cu2+ [extracellular] + H+ [cytoplasm] + phosphate [cytoplasm]
   Genes: ERR1022478.contigs.RAST.CDS.964 or ERR1022478.contigs.RAST.CDS.1955 or ERR1022478.contigs.RAST.CDS.2055

106. magnesium transport via ABC system (MG2abc), EC 3.6.3.2
   ATP [cytoplasm] + H2O [cytoplasm] + magnesium [extracellular] → ADP [cytoplasm] + H+ [cytoplasm] + magnesium [cytoplasm] + phosphate [cytoplasm]

107. magnesium transport in/out via permease (no H+) (MGt5)
   magnesium [cytoplasm] ⇌ magnesium [extracellular]
   Genes: ERR1022478.contigs.RAST.CDS.2320

Genes: ERR1022478.contigs.RAST.CDS.1389, ERR1022478.contigs.RAST.CDS.1857, ERR1022478.contigs.RAST.CDS.1390, ERR1022478.contigs.RAST.CDS.453, ERR1022478.contigs.RAST.CDS.743, ERR1022478.contigs.RAST.CDS.2094, ERR1022478.contigs.RAST.CDS.2093, ERR1022478.contigs.RAST.CDS.2092, ERR1022478.contigs.RAST.CDS.1367, ERR1022478.contigs.RAST.CDS.628, ERR1022478.contigs.RAST.CDS.629, ERR1022478.contigs.RAST.CDS.627, ERR1022478.contigs.RAST.CDS.281, ERR1022478.contigs.RAST.CDS.2055, ERR1022478.contigs.RAST.CDS.1955, ERR1022478.contigs.RAST.CDS.964, ERR1022478.contigs.RAST.CDS.2097, ERR1022478.contigs.RAST.CDS.2320, ERR1022478.contigs.RAST.CDS.458, ERR1022478.contigs.RAST.CDS.1266, ERR1022478.contigs.RAST.CDS.651, ERR1022478.contigs.RAST.CDS.2946, ERR1022478.contigs.RAST.CDS.2351, ERR1022478.contigs.RAST.CDS.2411, ERR1022478.contigs.RAST.CDS.2412, ERR1022478.contigs.RAST.CDS.2416, ERR1022478.contigs.RAST.CDS.2573, ERR1022478.contigs.RAST.CDS.2287, ERR1022478.contigs.RAST.CDS.1062, ERR1022478.contigs.RAST.CDS.1961, ERR1022478.contigs.RAST.CDS.2786, ERR1022478.contigs.RAST.CDS.310, ERR1022478.contigs.RAST.CDS.1116, ERR1022478.contigs.RAST.CDS.992, ERR1022478.contigs.RAST.CDS.2428, ERR1022478.contigs.RAST.CDS.2877, ERR1022478.contigs.RAST.CDS.2873, ERR1022478.contigs.RAST.CDS.2875, ERR1022478.contigs.RAST.CDS.2876, ERR1022478.contigs.RAST.CDS.2874, ERR1022478.contigs.RAST.CDS.1520, ERR1022478.contigs.RAST.CDS.2860, ERR1022478.contigs.RAST.CDS.655, ERR1022478.contigs.RAST.CDS.2861, ERR1022478.contigs.RAST.CDS.656, ERR1022478.contigs.RAST.CDS.1519, ERR1022478.contigs.RAST.CDS.2936, ERR1022478.contigs.RAST.CDS.2950, ERR1022478.contigs.RAST.CDS.2948, ERR1022478.contigs.RAST.CDS.2949, ERR1022478.contigs.RAST.CDS.2574, ERR1022478.contigs.RAST.CDS.1412, ERR1022478.contigs.RAST.CDS.1413, ERR1022478.contigs.RAST.CDS.922, ERR1022478.contigs.RAST.CDS.2376, ERR1022478.contigs.RAST.CDS.2406, ERR1022478.contigs.RAST.CDS.1238, ERR1022478.contigs.RAST.CDS.1086, ERR1022478.contigs.RAST.CDS.1084, ERR1022478.contigs.RAST.CDS.1085, ERR1022478.contigs.RAST.CDS.1083, ERR1022478.contigs.RAST.CDS.1081, ERR1022478.contigs.RAST.CDS.380, ERR1022478.contigs.RAST.CDS.2960, ERR1022478.contigs.RAST.CDS.2149, ERR1022478.contigs.RAST.CDS.2989, ERR1022478.contigs.RAST.CDS.2546, ERR1022478.contigs.RAST.CDS.2543, ERR1022478.contigs.RAST.CDS.2545, ERR1022478.contigs.RAST.CDS.2544, ERR1022478.contigs.RAST.CDS.1495, ERR1022478.contigs.RAST.CDS.1496, ERR1022478.contigs.RAST.CDS.1497, ERR1022478.contigs.RAST.CDS.2401, ERR1022478.contigs.RAST.CDS.2794, ERR1022478.contigs.RAST.CDS.136, ERR1022478.contigs.RAST.CDS.1940, ERR1022478.contigs.RAST.CDS.1939, ERR1022478.contigs.RAST.CDS.1938, ERR1022478.contigs.RAST.CDS.1096, ERR1022478.contigs.RAST.CDS.1122, ERR1022478.contigs.RAST.CDS.1298